Purine biosynthesis in Agromyces aureus AR33

Genome GCF_001660485.1 (Actinomycetota); 17 of 20 orthologous groups present.

- PurF, Glutamine phosphoribosylpyrophosphate amidotransferase (COG0034; EC 2.4.2.14): ATC03_RS17705 (WP_067880022.1, 485 aa)
- PurD, Phosphoribosylamine-glycine ligase (COG0151; EC 6.3.4.13): ATC03_RS17755 (WP_067880045.1, 437 aa)
- PurN, Folate-dependent phosphoribosylglycinamide formyltransferase (COG0299; EC 2.1.2.2): ATC03_RS05830 (WP_067881563.1, 196 aa)
- PurU, Formyltetrahydrofolate hydrolase (COG0788; EC 3.5.1.10): ATC03_RS05970 (WP_067874335.1, 290 aa)
- PurL1, Phosphoribosylformylglycinamidine (FGAM) synthase, synthetase domain (COG0046; EC 6.3.5.3): ATC03_RS17850 (WP_227820157.1, 777 aa)
- PurL2, Phosphoribosylformylglycinamidine (FGAM) synthase, glutamine amidotransferase domain (COG0047; EC 6.3.5.3): ATC03_RS17815 (WP_067880078.1, 232 aa)
- PurS, Phosphoribosylformylglycinamidine (FGAM) synthase, PurS subunit (COG1828; EC 6.3.5.3): ATC03_RS17810 (WP_067880075.1, 93 aa)
- PurM, Phosphoribosylaminoimidazole (AIR) synthetase (COG0150; EC 6.3.3.1): ATC03_RS17680 (WP_067880010.1, 368 aa)
- PurK, Phosphoribosylaminoimidazole carboxylase (NCAIR synthetase) (COG0026; EC 6.3.4.18): ATC03_RS14275 (WP_257737023.1, 376 aa)
- PurE, Phosphoribosylcarboxyaminoimidazole (NCAIR) mutase (COG0041; EC 5.4.99.18): ATC03_RS14270 (WP_067882257.1, 155 aa)
- PurC, Phosphoribosylaminoimidazole-succinocarboxamide (SAICAR) synthase (COG0152; EC 6.3.2.6): ATC03_RS17760 (WP_067880048.1, 313 aa)
- PurB, Adenylosuccinate lyase (COG0015; EC 4.3.2.2): ATC03_RS10710 (WP_067876695.1, 393 aa), ATC03_RS19460 (WP_067880868.1, 459 aa)
- PurH, Phosphoribosylaminoimidazolecarboxamide formyltransferase (AICAR transformylase) (COG0138; EC 2.1.2.3): ATC03_RS05835 (WP_067874279.1, 536 aa)
- PurA, Adenylosuccinate synthase (COG0104; EC 6.3.4.4): ATC03_RS18010 (WP_067880185.1, 428 aa)
- GuaB, IMP dehydrogenase/GMP reductase (COG0516; EC 1.1.1.205): ATC03_RS13860 (WP_067878241.1, 479 aa), ATC03_RS15045 (WP_067878811.1, 375 aa), ATC03_RS15060 (WP_067878817.1, 500 aa)
- GuaA1, GMP synthase, glutamine amidotransferase domain (COG0518; EC 6.3.5.2): ATC03_RS01550 (WP_067872283.1, 246 aa), ATC03_RS15015 (WP_067878795.1, 526 aa), ATC03_RS15635 (WP_067879067.1, 248 aa), ATC03_RS19565 (WP_067880921.1, 258 aa)
- GuaA2, GMP synthase, PP-ATPase domain/subunit (COG0519; EC 6.3.5.2): ATC03_RS15015 (WP_067878795.1, 526 aa)
Not found in this genome: PurT (COG0027), PurP (COG1759), PurO (COG3363)
